Organism: Mus musculus (translated from human by orthology)

Regulation collected from pathway and interaction resources:
Hif1a (Hypoxia-inducible factor 1-alpha) regulates transcription of [this gene product] [HTRIdb; PMID 19828020]

Target: Ino80d
Identifier: Q66JY2
Protein name: INO80 complex subunit D